Organism: Paenibacillus zeisoli. Proteins placed by automatic annotation (unreviewed entries).

Sub-pathway: 2-oxobutanoate from L-threonine
Step 1 of 1: threonine ammonia-lyase (EC 4.3.1.19). Genes: ilvA (EJP77_11535, A0A3S1B4V8)
  L-threonine = 2-oxobutanoate + NH4(+) [RHEA:22108]

Sub-pathway: 2-oxobutanoate from pyruvate
Step 1 of 3: (R)-citramalate synthase (EC 2.3.3.21). Genes: EJP77_19030 (A0A3S1B395)
  pyruvate + acetyl-CoA + H2O = (3R)-citramalate + CoA + H(+) [RHEA:19045]

Sub-pathway: L-isoleucine from 2-oxobutanoate
Step 1 of 4: acetolactate synthase (EC 2.2.1.6). Genes: ilvN (EJP77_17700, A0A3S1BQR9), ilvB (EJP77_17695, A0A433X308)
  2 pyruvate + H(+) = (2S)-2-acetolactate + CO2 [RHEA:25249]
Step 2 of 4: ketol-acid reductoisomerase (NADP(+)) (EC 1.1.1.86); ketol-acid reductoisomerase [NAD(P)(+)] (EC 1.1.1.383). Genes: ilvC (EJP77_17705, A0A3S1B3P4)
  (2R)-2,3-dihydroxy-3-methylbutanoate + NADP(+) = (2S)-2-acetolactate + NADPH + H(+) [RHEA:22068]
  (2R,3R)-2,3-dihydroxy-3-methylpentanoate + NADP(+) = (S)-2-ethyl-2-hydroxy-3-oxobutanoate + NADPH + H(+) [RHEA:13493]
Step 3 of 4: dihydroxy-acid dehydratase (EC 4.2.1.9). Genes: ilvD (EJP77_16995, A0A3S1B6J9)
  (2R,3R)-2,3-dihydroxy-3-methylpentanoate = (S)-3-methyl-2-oxopentanoate + H2O [RHEA:27694]
  (2R)-2,3-dihydroxy-3-methylbutanoate = 3-methyl-2-oxobutanoate + H2O [RHEA:24809]
Step 4 of 4: branched-chain-amino-acid transaminase (EC 2.6.1.42). Genes: ilvE (EJP77_19970, A0A3S1D363)
  L-isoleucine + 2-oxoglutarate = (S)-3-methyl-2-oxopentanoate + L-glutamate [RHEA:24801]
  L-valine + 2-oxoglutarate = 3-methyl-2-oxobutanoate + L-glutamate [RHEA:24813]
  L-leucine + 2-oxoglutarate = 4-methyl-2-oxopentanoate + L-glutamate [RHEA:18321]
Step 4 of 4: branched-chain-amino-acid transaminase (EC 2.6.1.42). Genes: EJP77_13365 (A0A433X6R5)
  L-valine + 2-oxoglutarate = 3-methyl-2-oxobutanoate + L-glutamate [RHEA:24813]
  L-isoleucine + 2-oxoglutarate = (S)-3-methyl-2-oxopentanoate + L-glutamate [RHEA:24801]
  L-leucine + 2-oxoglutarate = 4-methyl-2-oxopentanoate + L-glutamate [RHEA:18321]

Pathway: L-isoleucine biosynthesis (amino-acid biosynthesis) in Paenibacillus zeisoli.
